Organism: Gossypium lobatum. Proteins placed by automatic annotation (unreviewed entries).

Other members. Genes: Golob_020657 (A0A7J8LB46), Golob_008685 (A0A7J8MG66)

Pathway: glycosylphosphatidylinositol-anchor biosynthesis (glycolipid biosynthesis) in Gossypium lobatum.
